Organism: Marinobacterium stanieri. Proteins placed by automatic annotation (unreviewed entries).

Other members. Genes: efp (SAMN05421647_108103, A0A1N6V8W7)

Pathway: polypeptide chain elongation (protein biosynthesis) in Marinobacterium stanieri.
